Ubiquinone biosynthesis in Geospiza fortis

Class: Cofactor biosynthesis. Proteins placed by automatic annotation (unreviewed entries).

Member: 2-methoxy-6-polyprenyl-1,4-benzoquinol methylase (EC 2.1.1.201). Genes: COQ5 (A0A6I9Z9Q4)
  a 2-methoxy-6-(all-trans-polyprenyl)benzene-1,4-diol + S-adenosyl-L-methionine = a 5-methoxy-2-methyl-3-(all-trans-polyprenyl)benzene-1,4-diol + S-adenosyl-L-homocysteine + H(+) [RHEA:28286]
Member: 3-demethylubiquinol 3-O-methyltransferase (EC 2.1.1.64); polyprenyldihydroxybenzoate methyltransferase (EC 2.1.1.114). Genes: COQ3 (A0A8N5F2U3)
  a 3-demethylubiquinol + S-adenosyl-L-methionine = a ubiquinol + S-adenosyl-L-homocysteine + H(+) [RHEA:44380]
  a 3-demethylubiquinone + S-adenosyl-L-methionine = a ubiquinone + S-adenosyl-L-homocysteine [RHEA:81215]
  a 3,4-dihydroxy-5-(all-trans-polyprenyl)benzoate + S-adenosyl-L-methionine = a 4-hydroxy-3-methoxy-5-(all-trans-polyprenyl)benzoate + S-adenosyl-L-homocysteine + H(+) [RHEA:44452]
Member: 4-hydroxybenzoate polyprenyltransferase (EC 2.5.1.39). Genes: COQ2 (A0A6I9HEB4)
  an all-trans-polyprenyl diphosphate + 4-hydroxybenzoate = a 4-hydroxy-3-(all-trans-polyprenyl)benzoate + diphosphate [RHEA:44504]
  all-trans-decaprenyl diphosphate + 4-hydroxybenzoate = 4-hydroxy-3-(all-trans-decaprenyl)benzoate + diphosphate [RHEA:44564]
  all-trans-nonaprenyl diphosphate + 4-hydroxybenzoate = 4-hydroxy-3-(all-trans-nonaprenyl)benzoate + diphosphate [RHEA:17709]
Member: 4-hydroxybenzoate polyprenyltransferase (EC 2.5.1.39). Genes: UBIAD1 (A0A8N5I1Y0)
  all-trans-decaprenyl diphosphate + 4-hydroxybenzoate = 4-hydroxy-3-(all-trans-decaprenyl)benzoate + diphosphate [RHEA:44564]
  menadiol + (2E,6E,10E)-geranylgeranyl diphosphate = menaquinol-4 + diphosphate [RHEA:74083]
Member: 3-demethoxyubiquinol 3-hydroxylase (EC 1.14.99.60). Genes: COQ7 (A0A8N5EMG3)
  a 5-methoxy-2-methyl-3-(all-trans-polyprenyl)benzene-1,4-diol + AH2 + O2 = a 3-demethylubiquinol + A + H2O [RHEA:50908]
Member: 4-hydroxy-3-methoxy-5-polyprenylbenzoate decarboxylase (EC 4.1.1.130). Genes: COQ4 (A0A8N5EQI2)
  a 4-hydroxy-3-methoxy-5-(all-trans-polyprenyl)benzoate + H(+) = a 2-methoxy-6-(all-trans-polyprenyl)phenol + CO2 [RHEA:81179]
Member: 2-methoxy-6-polyprenylphenol 4-hydroxylase (EC 1.14.15.46); 4-hydroxy-3-polyprenylbenzoate 5-hydroxylase (EC 1.14.15.45). Genes: COQ6 (A0A8N5F0Z3)
  a 2-methoxy-6-(all-trans-polyprenyl)phenol + 2 reduced [2Fe-2S]-[ferredoxin] + O2 + 2 H(+) = a 2-methoxy-6-(all-trans-polyprenyl)benzene-1,4-diol + 2 oxidized [2Fe-2S]-[ferredoxin] + H2O [RHEA:81183]
  a 4-hydroxy-3-(all-trans-polyprenyl)benzoate + 2 reduced [2Fe-2S]-[ferredoxin] + O2 + 2 H(+) = a 3,4-dihydroxy-5-(all-trans-polyprenyl)benzoate + 2 oxidized [2Fe-2S]-[ferredoxin] + H2O [RHEA:81195]
Member: 4-hydroxy-3-polyprenylbenzoate 5-hydroxylase (EC 1.14.15.45); 2-methoxy-6-polyprenylphenol 4-hydroxylase (EC 1.14.15.46). Genes: COQ6 (A0A6I9HCU4)
  a 4-hydroxy-3-(all-trans-polyprenyl)benzoate + 2 reduced [2Fe-2S]-[ferredoxin] + O2 + 2 H(+) = a 3,4-dihydroxy-5-(all-trans-polyprenyl)benzoate + 2 oxidized [2Fe-2S]-[ferredoxin] + H2O [RHEA:81195]
  a 2-methoxy-6-(all-trans-polyprenyl)phenol + 2 reduced [2Fe-2S]-[ferredoxin] + O2 + 2 H(+) = a 2-methoxy-6-(all-trans-polyprenyl)benzene-1,4-diol + 2 oxidized [2Fe-2S]-[ferredoxin] + H2O [RHEA:81183]
Other members. Genes: COQ8A (A0A6I9HR65), COQ9 (A0A8N5EU92)
